Organism: Dicentrarchus labrax. Proteins placed by automatic annotation (unreviewed entries).

Sub-pathway: L-serine from 3-phospho-D-glycerate
Step 1 of 3: phosphoglycerate dehydrogenase (EC 1.1.1.95). Genes: ENSDLAG00005025194.2 (A0A8C4IME7)
  (2R)-3-phosphoglycerate + NAD(+) = 3-phosphooxypyruvate + NADH + H(+) [RHEA:12641]
Step 2 of 3: phosphoserine transaminase (EC 2.6.1.52). Genes: psat1 (A0A8C4NIY0)
  O-phospho-L-serine + 2-oxoglutarate = 3-phosphooxypyruvate + L-glutamate [RHEA:14329]
  4-(phosphooxy)-L-threonine + 2-oxoglutarate = (R)-3-hydroxy-2-oxo-4-phosphooxybutanoate + L-glutamate [RHEA:16573]

Pathway: L-serine biosynthesis (amino-acid biosynthesis) in Dicentrarchus labrax.
